Organism: Rattus norvegicus (translated from human by orthology)

Regulation collected from pathway and interaction resources:
- Arid3a acts on [this gene product] [SPIKE; PMID 12193717]
- Foxp3 regulates transcription of [this gene product] [HTRIdb; PMID 20554955]
- Transcription factors without a cited paper, each regulates transcription of [this gene product]: Arid3a [TFe, DoRothEA confidence A]

Target: A0A8I6AKK2
Identifier: A0A8I6AKK2